MapMan bin: Nucleotide metabolism > deoxynucleotides > catabolism
Species: Acer truncatum
Database: MapMan bin assignment (PLAZA 5.0)
Identifier: 6.3.3
Parent bin: Nucleotide metabolism > deoxynucleotides
Child terms with annotated genes: Nucleotide metabolism > deoxynucleotides > catabolism > dCMP deaminase (1); Nucleotide metabolism > deoxynucleotides > catabolism > deoxyuridine triphosphatase (DUT) (3); Nucleotide metabolism > deoxynucleotides > catabolism > deoxyguanidine triphosphatase (VEN4) (2)

Nucleotide metabolism > deoxynucleotides > catabolism > dCMP deaminase (1):
Atru.chr6.1794

Nucleotide metabolism > deoxynucleotides > catabolism > deoxyuridine triphosphatase (DUT) (3):
Atru.chr6.1642, Atru.chr13.1763, Atru.chr13.494

Nucleotide metabolism > deoxynucleotides > catabolism > deoxyguanidine triphosphatase (VEN4) (2):
Atru.chr11.2009, Atru.chr11.2016
